Fatty acid activation in Corynebacterium timonense 5401744
Subsystem of EMBL GEMs Corynebacterium timonense 5401744, a genome-scale metabolic model of Corynebacterium timonense 5401744. It holds 4 reactions and 2 genes.
The model file names no subsystems; reactions are grouped by the subsystem or pathway that their identifiers have in BiGG, VMH, KEGG or MetaCyc, so a group may be only a fragment of its pathway.

reaction | equation | compartment | EC | gene rule | PMID
FACOAL160: Fatty acid  CoA ligase  hexadecanoate | ATP + Coenzyme A + Hexadecanoate (n-C16:0) => AMP + Palmitoyl-CoA (n-C16:0CoA) + Diphosphate | cytosol | 6.2.1.3 | WP_019193234.1 or WP_019193836.1 | -
FACOAL161: Fatty acid  CoA ligase  hexadecenoate | ATP + Coenzyme A + Hexadecenoate (n-C16:1) => AMP + Hexadecenoyl-CoA (n-C16:1CoA) + Diphosphate | cytosol | - | WP_019193234.1 or WP_019193836.1 | -
FACOAL180: Fatty acid  CoA ligase  octadecanoate | ATP + Coenzyme A + Octadecanoate (n-C18:0) => AMP + Diphosphate + Stearoyl-CoA (n-C18:0CoA) | cytosol | 6.2.1.3 | WP_019193234.1 | -
FACOAL181: Fatty acid  CoA ligase  octadecenoate | ATP + Coenzyme A + Octadecenoate (n-C18:1) => AMP + Octadecenoyl-CoA (n-C18:1CoA) + Diphosphate | cytosol | - | WP_019193234.1 or WP_019193836.1 | -